# Lysine degradation - Pseudomonas cannabina pv. alisalensis
KEGG pathway pcab00310
Organism: Pseudomonas cannabina pv. alisalensis (Prokaryotes > Bacteria > other Gammaproteobacteria > Pseudomonas)
The steps and any description are KEGG's general ones. This genome's genes are matched to them by orthology.
Class: Metabolism > Amino acid metabolism

## Lysine degradation, bacteria, L-lysine => glutarate => succinate/acetyl-CoA (module M00957, complete in this genome)
1. L-Lysine => 5-Aminopentanamide. L-Lysine + Oxygen <=> 5-Aminopentanamide + CO2 + H2O (R00449, EC 1.13.12.2). Catalysed by lysine 2-monooxygenase: JGS08_01800.
2. 5-Aminopentanamide => 5-Aminopentanoate. 5-Aminopentanamide + H2O <=> 5-Aminopentanoate + Ammonia (R02273, EC 3.5.1.30). Catalysed by 5-aminopentanamidase: JGS08_01795.
3. 5-Aminopentanoate <=> 5-Oxopentanoate. 5-Aminopentanoate + 2-Oxoglutarate <=> 5-Oxopentanoate + L-Glutamate (R02274, EC 2.6.1.48). Catalysed by 4-aminobutyrate aminotransferase / (S)-3-amino-2-methylpropionate transaminase / 5-aminovalerate transaminase: gabT (JGS08_00405); 5-aminovalerate/4-aminobutyrate aminotransferase: gabT (JGS08_00535).
4. 5-Oxopentanoate <=> Glutarate. 5-Oxopentanoate + NAD+ + H2O <=> Glutarate + NADH + H+ (R02401, EC 1.2.1.20). Catalysed by succinate-semialdehyde dehydrogenase / glutarate-semialdehyde dehydrogenase: gabD (JGS08_00530), JGS08_14170, JGS08_25270.
5. Glutarate + 2-Oxoglutarate => (S)-2-Hydroxyglutarate + Succinate. Reaction R12216. No gene is listed for this step.
6. (S)-2-Hydroxyglutarate => 2-Oxoglutarate. Reaction R12217. No gene is listed for this step.
7. From the product of step 4: Glutarate => Glutaryl-CoA. Glutarate + Succinyl-CoA <=> Glutaryl-CoA + Succinate (R13035, EC 2.8.3.-). Catalysed by glutaryl-CoA transferase: JGS08_26095.
8. Glutaryl-CoA => Crotonoyl-CoA. Glutaryl-CoA + Electron-transferring flavoprotein <=> Crotonoyl-CoA + Reduced electron-transferring flavoprotein + CO2 (R02488, EC 1.3.8.6). Catalysed by glutaryl-CoA dehydrogenase: JGS08_26100.
9. Crotonoyl-CoA => (S)-3-Hydroxybutanoyl-CoA. (S)-3-Hydroxybutanoyl-CoA <=> Crotonoyl-CoA + H2O (R03026, EC 4.2.1.17). Catalysed by enoyl-CoA hydratase: JGS08_11875; 3-hydroxyacyl-CoA dehydrogenase / enoyl-CoA hydratase / 3-hydroxybutyryl-CoA epimerase / enoyl-CoA isomerase: fadB (JGS08_10450).
10. (S)-3-Hydroxybutanoyl-CoA <=> Acetoacetyl-CoA. (S)-3-Hydroxybutanoyl-CoA + NAD+ <=> Acetoacetyl-CoA + NADH + H+ (R01975, EC 1.1.1.35). Catalysed by 3-hydroxyacyl-CoA dehydrogenase / enoyl-CoA hydratase / 3-hydroxybutyryl-CoA epimerase / enoyl-CoA isomerase: fadB.
11. Acetoacetyl-CoA => Acetyl-CoA. 2 Acetyl-CoA <=> CoA + Acetoacetyl-CoA (R00238, EC 2.3.1.9). Catalysed by acetyl-CoA C-acetyltransferase: JGS08_04380, JGS08_11870, JGS08_22690.

## Lysine degradation, bacteria, L-lysine => D-lysine => succinate (module M00960, partly present)
1. L-Lysine <=> D-Lysine. Reaction R00460. No gene is listed for this step.
2. D-Lysine => 6-Amino-2-oxohexanoate. Reaction R13034. No gene is listed for this step.
3. 6-Amino-2-oxohexanoate => Delta1-Piperideine-2-carboxylate. 6-Amino-2-oxohexanoate <=> Delta1-Piperideine-2-carboxylate + H2O (R04175). Non-enzymatic.
4. Delta1-Piperideine-2-carboxylate => L-Pipecolate. L-Pipecolate + NADP+ <=> Delta1-Piperideine-2-carboxylate + NADPH + H+ (R02203, EC 1.5.1.21). Catalysed by delta1-piperideine-2-carboxylate reductase: JGS08_16140.
5. L-Pipecolate => (S)-2,3,4,5-Tetrahydropyridine-2-carboxylate. (S)-2,3,4,5-Tetrahydropyridine-2-carboxylate <=> L-Pipecolate (R08414). Catalysed by L-pipecolate oxidase: JGS08_18300.
6. (S)-2,3,4,5-Tetrahydropyridine-2-carboxylate => L-2-Aminoadipate 6-semialdehyde. Reaction R02317. No gene is listed for this step.
7. L-2-Aminoadipate 6-semialdehyde <=> L-2-Aminoadipate (R13037). Catalysed by L-aminoadipate-semialdehyde dehydrogenase: JGS08_18305.
8. L-2-Aminoadipate <=> 2-Oxoadipate. L-2-Aminoadipate + 2-Oxoglutarate <=> 2-Oxoadipate + L-Glutamate (R01939, EC 2.6.1.39). Catalysed by 2-aminoadipate transaminase: JGS08_18310.
9. 2-Oxoadipate => (R)-2-Hydroxyglutarate. 2-Oxoadipate + Oxygen <=> (R)-2-Hydroxyglutarate + CO2 (R13011, EC 1.13.11.93). Catalysed by 2-oxoadipate dioxygenase/decarboxylase: JGS08_18315.
10. (R)-2-Hydroxyglutarate <=> 2-Oxoglutarate (R13036, EC 1.1.-.-). Catalysed by (R)-2-hydroxyglutarate dehydrogenase: JGS08_13550.
11. 2-Oxoglutarate => Succinate. Reaction R12216. No gene is listed for this step.

## Further reactions
- [Dihydrolipoyllysine-residue succinyltransferase] S-glutaryldihydrolipoyllysine => Glutaryl-CoA. Glutaryl-CoA + Enzyme N6-(dihydrolipoyl)lysine <=> CoA + [Dihydrolipoyllysine-residue succinyltransferase] S-glutaryldihydrolipoyllysine (R02571, EC 2.3.1.61). Catalysed by 2-oxoglutarate dehydrogenase E2 component (dihydrolipoamide succinyltransferase): odhB (JGS08_16825).
- Enzyme N6-(dihydrolipoyl)lysine => Enzyme N6-(lipoyl)lysine. Enzyme N6-(dihydrolipoyl)lysine + NAD+ <=> Enzyme N6-(lipoyl)lysine + NADH + H+ (R07618, EC 1.8.1.4). Catalysed by dihydrolipoyl dehydrogenase: lpdA (JGS08_16820).
- Cadaverine => 5-Aminopentanal. Cadaverine + 2-Oxoglutarate <=> 5-Aminopentanal + L-Glutamate (R12214, EC 2.6.1.82). Catalysed by putrescine aminotransferase: JGS08_21145.
- 4-Trimethylammoniobutanal => 4-Trimethylammoniobutanoate. 4-Trimethylammoniobutanal + NAD+ + H2O <=> 4-Trimethylammoniobutanoate + NADH + H+ (R03283, EC 1.2.1.3). Catalysed by aldehyde dehydrogenase (NAD+): JGS08_09875, JGS08_18355.

## Modules complete in this genome
- Lysine degradation, bacteria, L-lysine => glutarate => succinate/acetyl-CoA (M00957)
